Transport, extracellular in Limimonas halophila DSM 25584
Subsystem of EMBL GEMs Limimonas halophila DSM 25584, a genome-scale metabolic model of Limimonas halophila DSM 25584. It holds 19 reactions and 10 genes.
The model file names no subsystems; reactions are grouped by the subsystem or pathway that their identifiers have in BiGG, VMH, KEGG or MetaCyc, so a group may be only a fragment of its pathway.

- Acetoacetate [extracellular space] + H+ [extracellular space] ⇌ Acetoacetate [cytosol] + H+ [cytosol]. Acetoacetate transport via proton symport, no gene assigned.
- Acetaldehyde [extracellular space] ⇌ Acetaldehyde [cytosol]. Acetaldehyde reversible transport, spontaneous (no gene).
- Benzoate [extracellular space] ⇌ Benzoate [cytosol]. Benzoate transport (diffusion), spontaneous (no gene).
- Choline [extracellular space] + H+ [extracellular space] ⇌ Choline [cytosol] + H+ [cytosol]. Choline transport via proton symport, encoded by WP_090020547.1.
- CO2 [extracellular space] ⇌ CO2 [cytosol]. CO2 transporter via diffusion, spontaneous (no gene).
- Ethanolamine [extracellular space] ⇌ Ethanolamine [cytosol]. Ethanolamine transport via diffusion  extracellular, no gene assigned.
- Guanosine [extracellular space] + H+ [extracellular space] → Guanosine [cytosol] + H+ [cytosol]. Guanosine transport in via proton symport, no gene assigned.
- H2O [extracellular space] ⇌ H2O [cytosol]. H2O transport via diffusion, spontaneous (no gene).
- Hydrogen sulfide [extracellular space] ⇌ Hydrogen sulfide [cytosol]. H2St, spontaneous (no gene).
- Hypoxanthine [extracellular space] ⇌ Hypoxanthine [cytosol]. Hypoxanthine transport, no gene assigned.
- H+ [extracellular space] + Potassium [extracellular space] → H+ [cytosol] + Potassium [cytosol]. Potassium reversible transport  via proton symport, encoded by WP_090021393.1.
- Sodium [cytosol] + H+ [extracellular space] → H+ [cytosol] + Sodium [extracellular space]. Sodium proton antiporter  HNA is 11, encoded by WP_090018915.1 or WP_090018916.1 or WP_090018917.1 or WP_090018918.1 or WP_090019128.1 or WP_090019129.1.
- Ammonium [extracellular space] ⇌ Ammonium [cytosol]. Ammonia reversible transport, encoded by WP_090020466.1 (can also be spontaneous).
- O2 [extracellular space] ⇌ O2 [cytosol]. O2 transport  diffusion, spontaneous (no gene).
- H+ [extracellular space] + (R)-Pantothenate [extracellular space] ⇌ H+ [cytosol] + (R)-Pantothenate [cytosol]. Pantothenate reversible transport via proton symport, no gene assigned.
- Spermidine [cytosol] + H+ [extracellular space] → H+ [cytosol] + Spermidine [extracellular space]. Spermidine transport out via proton antiport, encoded by WP_090019484.1.
- Succinate [cytosol] + H+ [extracellular space] → H+ [cytosol] + Succinate [extracellular space]. Succinate transport out via proton antiport, no gene assigned.
- H+ [extracellular space] + Thiamin [extracellular space] → H+ [cytosol] + Thiamin [cytosol]. Thiamine transport in via proton symport, no gene assigned.
- Urea [extracellular space] ⇌ Urea [cytosol]. Urea transport via facilitate diffusion, no gene assigned.